# Atrazine degradation - Clavibacter seminis
KEGG pathway csei00791
Organism: Clavibacter seminis (Prokaryotes > Bacteria > Actinomycetota > Clavibacter)
Derived from the reference map by orthology, which does not show that the pathway is active here.
Only part of this genome's gene assignments is listed here.
Class: Metabolism > Xenobiotics biodegradation and metabolism

[Reactions]
Urea => Urea-1-carboxylate. ATP + Urea + HCO3- <=> ADP + Orthophosphate + Urea-1-carboxylate (R00774, EC 6.3.4.6). Catalysed by urea/guanidine carboxylase: uca (KYT88_00235).
Urea-1-carboxylate => CO2. Urea-1-carboxylate + H2O <=> 2 CO2 + 2 Ammonia (R00005, EC 3.5.1.54). Catalysed by allophanate hydrolase: atzF (KYT88_14770).
ATP + Guanidine + HCO3- <=> ADP + Orthophosphate + Carboxyguanidine (R13626, EC 6.3.4.26). Catalysed by urea/guanidine carboxylase: uca.
